N(7)-methylguanine-tRNA biosynthesis in Rhodoferax saidenbachensis

Class: tRNA modification. Proteins placed by automatic annotation (unreviewed entries).

Member: tRNA (guanine(46)-N(7))-methyltransferase (EC 2.1.1.33). Genes: trmB (RS694_12520, A0A1P8KFL9)
  guanosine(46) in tRNA + S-adenosyl-L-methionine = N(7)-methylguanosine(46) in tRNA + S-adenosyl-L-homocysteine [RHEA:42708]
